Glutathione biosynthesis in Providencia alcalifaciens DSM 30120

Class: Sulfur metabolism. Proteins placed by automatic annotation (unreviewed entries).

Sub-pathway: glutathione from L-cysteine and L-glutamate
Step 1 of 2: glutamate--cysteine ligase (EC 6.3.2.2). Genes: gshA (PROVALCAL_04014, B6XKV4)
  L-cysteine + L-glutamate + ATP = gamma-L-glutamyl-L-cysteine + ADP + phosphate + H(+) [RHEA:13285]
Step 2 of 2: glutathione synthase (EC 6.3.2.3). Genes: gshB (PROVALCAL_00394, B6XAP5)
  gamma-L-glutamyl-L-cysteine + glycine + ATP = glutathione + ADP + phosphate + H(+) [RHEA:13557]
